# Starch and sucrose metabolism - Arthrobacter sp. PAMC25564
KEGG pathway artp00500
Organism: Arthrobacter sp. PAMC25564 (Prokaryotes > Bacteria > Actinomycetota > Arthrobacter)
Derived from the reference map by orthology, which does not show that the pathway is active here.
Class: Metabolism > Carbohydrate metabolism

## Glycogen degradation, glycogen => glucose-6P (module M00855, complete in this genome)
1. Starch => D-Glucose 1-phosphate. Starch + Orthophosphate <=> Amylose + D-Glucose 1-phosphate (R02111, EC 2.4.1.1). Catalysed by glycogen phosphorylase: E5206_19060; 4-alpha-glucanotransferase: malQ (E5206_12780); glycogen debranching enzyme: glgX (E5206_19075).
2. D-Glucose 1-phosphate <=> D-Glucose 6-phosphate (R08639, EC 5.4.2.2). Catalysed by phosphoglucomutase: E5206_02335.

## Trehalose biosynthesis, D-glucose-1P => trehalose (module M00565, partly present)
1. D-Glucose 1-phosphate => ADP-glucose. ATP + D-Glucose 1-phosphate <=> Diphosphate + ADP-glucose (R00948, EC 2.7.7.27). Catalysed by glucose-1-phosphate adenylyltransferase: glgC (E5206_12830).
2. ADP-glucose => Amylose. Reaction R02421. No gene is listed for this step.
3. Amylose <=> Starch (R02110, EC 2.4.1.18). Catalysed by 1,4-alpha-glucan branching enzyme: E5206_19045.
4. Starch => Maltodextrin. Starch + n H2O <=> (n+1) Maltodextrin (R11261, EC 3.2.1.68). Catalysed by isoamylase: glgX (E5206_07335).
5. Maltodextrin <=> 1-alpha-D-[(1->4)-alpha-D-Glucosyl](n-1)-alpha-D-glucopyranoside (R01824, EC 5.4.99.15). Catalysed by (1->4)-alpha-D-glucan 1-alpha-D-glucosylmutase: treY (E5206_07340).
6. 1-alpha-D-[(1->4)-alpha-D-Glucosyl](n-1)-alpha-D-glucopyranoside => alpha,alpha-Trehalose. 1-alpha-D-[(1->4)-alpha-D-Glucosyl](n-1)-alpha-D-glucopyranoside + H2O <=> alpha,alpha-Trehalose + Maltodextrin (R11256, EC 3.2.1.141). Catalysed by maltooligosyltrehalose trehalohydrolase: treZ (E5206_07345).

## Further reactions
- D-Glucose 1-phosphate => UDP-glucose. UTP + D-Glucose 1-phosphate <=> Diphosphate + UDP-glucose (R00289, EC 2.7.7.9). Catalysed by UTP--glucose-1-phosphate uridylyltransferase: galU (E5206_06080), galU (E5206_07505).
- D-Glucose => D-Glucose 6-phosphate. ATP + D-Glucose <=> ADP + D-Glucose 6-phosphate (R00299, EC 2.7.1.2). Catalysed by glucokinase: E5206_02830, E5206_15685.
- D-Glucose 6-phosphate <=> D-Fructose 6-phosphate (R00771, EC 5.3.1.9). Catalysed by glucose-6-phosphate isomerase: E5206_13065.
- UDP-glucose + D-Glucose 6-phosphate => alpha,alpha'-Trehalose 6-phosphate. UDP-glucose + alpha-D-Glucose 6-phosphate <=> UDP + alpha,alpha'-Trehalose 6-phosphate (R02737, EC 2.4.1.15). Catalysed by trehalose 6-phosphate synthase: E5206_19000.
- alpha,alpha'-Trehalose 6-phosphate => alpha,alpha-Trehalose. alpha,alpha'-Trehalose 6-phosphate + H2O <=> alpha,alpha-Trehalose + Orthophosphate (R02778, EC 3.1.3.12). Catalysed by trehalose 6-phosphate phosphatase: otsB (E5206_19005).
- D-Glucose 1-phosphate + ADP-glucose => alpha-Maltose 1-phosphate. ADP-glucose + D-Glucose 1-phosphate <=> ADP + alpha-Maltose 1-phosphate (R11530, EC 2.4.1.342). Catalysed by alpha-maltose-1-phosphate synthase: glgA (E5206_12825).
- alpha-Maltose 1-phosphate => Amylose. alpha-Maltose 1-phosphate + Amylose(n) <=> Orthophosphate + Amylose(n+2) (R09994, EC 2.4.99.16). Catalysed by starch synthase (maltosyl-transferring): E5206_19055.
- Cellobiose => D-Glucose. Cellobiose + H2O <=> 2 D-Glucose (R00306, EC 3.2.1.21). Catalysed by beta-glucosidase: E5206_05475, E5206_07040.
- 6-Phospho-beta-D-glucosyl-(1,4)-D-glucose => D-Glucose 6-phosphate + D-Glucose. 6-Phospho-beta-D-glucosyl-(1,4)-D-glucose + H2O <=> D-Glucose + D-Glucose 6-phosphate (R00839, EC 3.2.1.86). Catalysed by 6-phospho-beta-glucosidase: E5206_07370.
- Cellodextrin => Cellobiose + D-Glucose. Cellodextrin + (n-2) H2O <=> (n-2) D-Glucose + Cellobiose (R02887, EC 3.2.1.21). Catalysed by beta-glucosidase: E5206_05475, E5206_07040.
- Starch <=> Dextrin + Maltose (R02112, EC 3.2.1.1). Catalysed by maltose alpha-D-glucosyltransferase / alpha-amylase: treS (E5206_19050).
- Maltose => D-Glucose. Maltose + H2O <=> 2 D-Glucose (R00028, EC 3.2.1.20). Catalysed by alpha-glucosidase: E5206_06780.
- Maltose <=> alpha,alpha-Trehalose (R01557, EC 5.4.99.16). Catalysed by maltose alpha-D-glucosyltransferase / alpha-amylase: treS.
- Maltose => D-Glucose + Amylose. Amylose + n D-Glucose <=> n Maltose (R05196, EC 2.4.1.25). Catalysed by 4-alpha-glucanotransferase: malQ.
- Maltodextrin => Maltose. Maltodextrin + H2O <=> Maltose (R11262, EC 3.2.1.1). Catalysed by maltose alpha-D-glucosyltransferase / alpha-amylase: treS.
- Sucrose => D-Glucose + D-Fructose. Sucrose + H2O <=> D-Fructose + D-Glucose (R00801, EC 3.2.1.20). Catalysed by alpha-glucosidase: E5206_06780.
- D-Fructose => D-Fructose 6-phosphate. ATP + D-Fructose <=> ADP + D-Fructose 6-phosphate (R00760, EC 2.7.1.4). Catalysed by fructokinase: E5206_02420, E5206_05130, E5206_15995, E5206_18000.
- beta-D-Glucoside => D-Glucose. beta-D-Glucoside + H2O <=> D-Glucose + ROH (R03527, EC 3.2.1.21). Catalysed by beta-glucosidase: E5206_05475, E5206_07040.

## Modules complete in this genome
- Glycogen degradation, glycogen => glucose-6P (M00855)
